Galactose metabolism in Neisseria meningitidis

Class: Carbohydrate metabolism. Proteins placed by automatic annotation (unreviewed entries).

Member: UDP-glucose 4-epimerase (EC 5.1.3.2). Genes: galE (A8V907), galE1 (NMA510612_0202, E0YJC6), galE2 (H6T5Y5)
  UDP-alpha-D-glucose = UDP-alpha-D-galactose [RHEA:22168]
